Pathway: Acarbose and validamycin biosynthesis - Oerskovia sp. KBS0722
KEGG pathway oek00525
Organism: Oerskovia sp. KBS0722 (Prokaryotes > Bacteria > Actinomycetota > Oerskovia)
Projected from a reference pathway through KEGG orthologs, so not all of it need apply to this organism.
Class: Metabolism > Biosynthesis of other secondary metabolites

Reactions:
Acarbose => Acarbose 7IV-phosphate. ATP + Acarbose <=> ADP + Acarbose 7IV-phosphate (R11184, EC 2.7.1.187). Catalysed by acarbose 7IV-phosphotransferase: FFI11_019090.
D-Glucose 1-phosphate => dTDP-glucose. dTTP + D-Glucose 1-phosphate <=> Diphosphate + dTDP-glucose (R02328, EC 2.7.7.24). Catalysed by glucose-1-phosphate thymidylyltransferase: rfbA (FFI11_018050).
dTDP-glucose => dTDP-4-oxo-6-deoxy-D-glucose. dTDP-glucose <=> dTDP-4-oxo-6-deoxy-D-glucose + H2O (R06513, EC 4.2.1.46). Catalysed by dTDP-glucose 4,6-dehydratase: rfbB (FFI11_018065).
